Pathway: Photosynthesis - Thermocoleostomius sinensis
KEGG pathway tsin00195
Organism: Thermocoleostomius sinensis (Prokaryotes > Bacteria > Cyanobacteriota > Thermocoleostomius)
Genes are placed on KEGG's reference pathway by orthology. The organism may not use every step.
Class: Metabolism > Energy metabolism

Reactions:
- Plastoquinol + Oxidized plastocyanin => Plastoquinone + Reduced plastocyanin. Plastoquinol + 2 Oxidized plastocyanin + 2 H+ <=> Plastoquinone + 2 Reduced plastocyanin + 4 H+ (R03817, EC 7.1.1.6). Catalysed by cytochrome b6-f complex iron-sulfur subunit: OXH18_21555.
- Plastoquinone + H2O => Plastoquinol + Oxygen. 2 H2O + 2 Plastoquinone + 4 hn <=> Oxygen + 2 Plastoquinol (R09503, EC 1.10.3.9). Catalysed by photosystem II P680 reaction center D1 protein: psbA (OXH18_12340), psbA (OXH18_10110), psbA (OXH18_18685), OXH18_21725, psbA (OXH18_21775), psbA (OXH18_22060); photosystem II P680 reaction center D2 protein: psbD (OXH18_21805), psbD (OXH18_24060), psbD (OXH18_24455).
- Reduced plastocyanin + Oxidized ferredoxin => Oxidized plastocyanin + Reduced ferredoxin. Reduced plastocyanin + Oxidized ferredoxin + hn <=> Oxidized plastocyanin + Reduced ferredoxin (R09542, EC 1.97.1.12). Catalysed by photosystem I P700 chlorophyll a apoprotein A1: psaA (OXH18_21730), psaA (OXH18_24345); photosystem I P700 chlorophyll a apoprotein A2: psaB (OXH18_21735), psaB (OXH18_24350); photosystem I iron-sulfur center: psaC (OXH18_12105).

Other genes on the map:
- psbB (OXH18_17295): photosystem II chlorophyll-binding protein CP47 [K02704]
- psbB (OXH18_21820): photosystem II chlorophyll-binding protein CP47 [K02704]
- OXH18_17605: chlorophyll a/b binding light-harvesting protein [K02705]
- OXH18_17610: chlorophyll a/b binding light-harvesting protein [K02705]
- OXH18_17615: chlorophyll a/b binding light-harvesting protein [K02705]
- psbC (OXH18_21810): photosystem II reaction center protein CP43 [K02705]
- psbC (OXH18_24065): photosystem II reaction center protein CP43 [K02705]
- psbE (OXH18_11905): cytochrome b559 subunit alpha [K02707]
- psbF (OXH18_11900): cytochrome b559 subunit beta [K02708]
- psbH (OXH18_00680): photosystem II reaction center protein PsbH [K02709]
- OXH18_05895: photosystem II reaction center protein I [K02710]
- OXH18_11890: photosystem II reaction center protein J [K02711]
- OXH18_23920: photosystem II reaction center protein K [K02712]
- OXH18_11895: photosystem II reaction center protein L [K02713]
- psbM (OXH18_17305): photosystem II reaction center protein PsbM [K02714]
- OXH18_01020: photosystem II manganese-stabilizing polypeptide [K02716]
- psbP (OXH18_25110): photosystem II reaction center PsbP [K02717]
- OXH18_17290: photosystem II reaction center protein T [K02718]
- psbU (OXH18_10155): photosystem II complex extrinsic protein PsbU [K02719]
- psbV (OXH18_16430): photosystem II cytochrome c-550 [K02720]
- OXH18_18190: photosystem II reaction center X protein [K02722]
- OXH18_06870: photosystem II protein Y [K02723]
- psbZ (OXH18_13305): photosystem II reaction center protein PsbZ [K02724]
- psb27 (OXH18_00880): photosystem II protein Psb27 [K08902]
- psb28 (OXH18_16025): photosystem II reaction center protein Psb28 [K08903]
- psb28 (OXH18_15315): photosystem II reaction center protein Psb28 [K08904]
- OXH18_01480: photosystem I reaction center subunit II [K02692]
- OXH18_03005: Photosystem I reaction center subunit III [K02694]
- OXH18_21750: Photosystem I reaction center subunit III [K02694]
- psaI (OXH18_11880): photosystem I reaction center subunit VIII [K02696]
- psaI (OXH18_21745): photosystem I reaction center subunit VIII [K02696]
- psaJ (OXH18_03000): photosystem I reaction center subunit IX [K02697]
- OXH18_21755: photosystem I reaction center subunit IX [K02697]
- psaK (OXH18_00165): photosystem I reaction center subunit PsaK [K02698]
- psaK (OXH18_18625): photosystem I reaction center subunit PsaK [K02698]
- OXH18_11885: photosystem I reaction center subunit XI [K02699]
- OXH18_07025: photosystem I reaction center subunit XI [K02699]
- OXH18_21740: photosystem I reaction center subunit XI [K02699]
- psaM (OXH18_04910): photosystem I reaction center subunit XII [K02700]
- OXH18_00205: photosystem I protein PsaX [K02702]
- petA (OXH18_21560): apocytochrome f [K02634]
- OXH18_19880: cytochrome b6 [K02635]
- petD (OXH18_19875): cytochrome b6-f complex subunit IV [K02637]
- petG (OXH18_13030): cytochrome b6-f complex subunit PetG [K02640]
- petN (OXH18_13445): cytochrome b6-f complex subunit PetN [K03689]
- petE (OXH18_16435): plastocyanin [K02638]
- OXH18_14695: 2Fe-2S iron-sulfur cluster-binding protein [K02639]
- OXH18_10920: 2Fe-2S iron-sulfur cluster-binding protein [K02639]
- OXH18_14185: ferredoxin [K02639]
- OXH18_17035: 2Fe-2S iron-sulfur cluster-binding protein [K02639]
- OXH18_09665: 2Fe-2S iron-sulfur cluster-binding protein [K02639]
- OXH18_10040: ferredoxin-NADP reductase [K02641; EC 1.18.1.2]
- OXH18_06415: c-type cytochrome [K08906]
- OXH18_07445: c-type cytochrome [K08906]
- atpC (OXH18_20810): ATP synthase F1 subunit epsilon [K02114]
- atpD (OXH18_20805): F0F1 ATP synthase subunit beta [K02112; EC 7.1.2.2, 7.2.2.1]
- OXH18_23725: F0F1 ATP synthase subunit gamma [K02115]
- atpA (OXH18_23720): F0F1 ATP synthase subunit alpha [K02111; EC 7.1.2.2, 7.2.2.1]
- atpH (OXH18_23715): ATP synthase F1 subunit delta [K02113]
- OXH18_23705: F0F1 ATP synthase subunit B' [K02109]
- OXH18_23710: F0F1 ATP synthase subunit B [K02109]
- atpE (OXH18_23700): ATP synthase F0 subunit C [K02110]
- atpB (OXH18_23695): F0F1 ATP synthase subunit A [K02108]

Modules complete in this genome:
- F-type ATPase, prokaryotes and chloroplasts (M00157)
- Photosystem II (M00161)
